UDP-N-acetyl-alpha-D-glucosamine biosynthesis in Actinomadura verrucosospora

Class: Nucleotide-sugar biosynthesis. Proteins placed by automatic annotation (unreviewed entries).

Sub-pathway: UDP-N-acetyl-alpha-D-glucosamine from N-acetyl-alpha-D-glucosamine 1-phosphate
Step 1 of 1: UDP-N-acetylglucosamine diphosphorylase (EC 2.7.7.23); glucosamine-1-phosphate N-acetyltransferase (EC 2.3.1.157). Genes: glmU (ACTIVE_3834, A0A7D3VYN1)
  N-acetyl-alpha-D-glucosamine 1-phosphate + UTP + H(+) = UDP-N-acetyl-alpha-D-glucosamine + diphosphate [RHEA:13509]
  alpha-D-glucosamine 1-phosphate + acetyl-CoA = N-acetyl-alpha-D-glucosamine 1-phosphate + CoA + H(+) [RHEA:13725]
